One subsystem of Zebrafish-GEM, a genome-scale metabolic model of Danio rerio, version 2.1.0: 17 reactions and 30 genes.

1. S-(hydroxymethyl)glutathione dehydrogenase, EC 1.1.1.284
   formylglutathione + H+ + NADH <-> hydroxymethylglutathione + NAD+  (cytosol)
   Genes: adh5
   Evidence: PMID 18288723

2. S-Formylglutathione hydrolase, EC 3.1.2.12
   formylglutathione + H2O -> formate + GSH + H+  (cytosol)
   Genes: esd
   Evidence: PMID 18288723

3. glutathione:hydrogen-peroxide oxidoreductase, EC 1.11.1.9, 1.11.1.24, 1.11.1.25, 1.11.1.26, 1.11.1.27, 1.11.1.28, 1.11.1.29
   2 GSH + H2O2 -> GSSG + 2 H2O  (cytosol)
   Genes: gpx7 or prdx1 or prdx6 or prdx5 or gpx8 or prdx3 or gpx4b or prdx2 or gpx2 or gpx3 or gpx1a
   Evidence: PMID 12427732, 2229017, 25178, 28781, 4209402, 6882790, 7437054

4. glutathione:NAD+ oxidoreductase, EC 1.8.1.7
   GSSG + H+ + NADH -> 2 GSH + NAD+  (cytosol)
   Genes: gsr
   Evidence: PMID 10781871, 12821209, 237878, 31912, 4380255, 8981046, 9621574

5. glutathione gamma-glutamylaminopeptidase, EC 2.3.2.2, 3.4.11.4
   GSH + H2O -> cys-gly + glutamate  (cytosol)
   Genes: ggt5a or ggt5b or ggt1a or ggt1b or ggt6
   Evidence: PMID 1968061, 3511062

6. L-cysteinylglycine dipeptidase, EC 3.4.11.1, 3.4.11.2
   cys-gly + H2O -> cysteine + glycine  (cytosol)
   Genes: lap3 or npepps or anpepb.1
   Evidence: PMID 16189153, 9751082

7. L-glutamate:L-cysteine gamma-ligase (ADP-forming), EC 6.3.2.2
   ATP + cysteine + glutamate -> ADP + gamma-glutamyl-cysteine + H+ + Pi  (cytosol)
   Genes: gclc and gclm
   Evidence: PMID 10218110, 10978506

8. gamma-L-glutamyl-L-cysteine:glycine ligase (ADP-forming), EC 6.3.2.3
   ATP + gamma-glutamyl-cysteine + glycine -> ADP + GSH + H+ + Pi  (cytosol)
   Genes: gss
   Evidence: PMID 10978506, 11080313, 2888673

9. gamma-glutamyltransferase (alanine), EC 2.3.2.2
   alanine [cytosol] + GSH [cytosol] -> (5-L-glutamyl)-L-amino acid [extracellular] + cys-gly [extracellular]
   Genes: ggt5a or ggt5b or ggt1a or ggt1b or ggt6

10. gamma-glutamylcyclotransferase ((5-L-glutamyl)-L-amino acid), EC 4.3.2.9
   (5-L-glutamyl)-L-amino acid [extracellular] -> 5-oxoproline [cytosol] + alanine [cytosol]
   Genes: ggctb or ggact.1 or ggact.2 or ggact.3

11. 5-oxo-L-proline amidohydrolase (ATP-hydrolysing), EC 3.5.2.9
   5-oxoproline + ATP + 2 H2O -> ADP + glutamate + H+ + Pi  (cytosol)
   Genes: oplah
   Evidence: PMID 10078874, 9516961

12. L-cysteinylglycine dipeptidase, EC 3.4.11.1, 3.4.11.2
   cys-gly + H2O -> cysteine + glycine  (extracellular)
   Genes: lap3 or npepps or anpepb.1
   Evidence: PMID 16189153, 9751082

13. gamma-glutamylcyclotransferase (gamma-glutamyl-cysteine), EC 4.3.2.9
   gamma-glutamyl-cysteine -> 5-oxoproline + cysteine  (cytosol)
   Genes: ggctb or ggact.1 or ggact.2 or ggact.3
   Evidence: PMID 6137189

14. glutathione:hydrogen-peroxide oxidoreductase, EC 1.11.1.9, 1.11.1.24, 1.11.1.25, 1.11.1.26, 1.11.1.27, 1.11.1.28, 1.11.1.29
   2 GSH + H2O2 -> GSSG + 2 H2O  (extracellular)
   Genes: gpx7 or prdx1 or prdx6 or prdx5 or gpx8 or gpx4b or prdx2 or gpx2 or gpx3 or gpx1a
   Evidence: PMID 12427732, 2229017, 25178, 28781, 4209402, 6882790, 7437054

15. glutathione gamma-glutamylaminopeptidase, EC 2.3.2.2, 3.4.11.4
   GSH + H2O -> cys-gly + glutamate  (extracellular)
   Genes: ggt5a or ggt5b or ggt1a or ggt1b or ggt6
   Evidence: PMID 1968061, 3511062

16. glutathione:NAD+ oxidoreductase, EC 1.8.1.7
   GSSG + H+ + NADH -> 2 GSH + NAD+  (mitochondria)
   Genes: gsr
   Evidence: PMID 10781871, 12821209, 237878, 31912, 4380255, 8981046, 9621574

17. glutathione:hydrogen-peroxide oxidoreductase, EC 1.11.1.9, 1.11.1.24, 1.11.1.25, 1.11.1.26, 1.11.1.27, 1.11.1.28, 1.11.1.29
   2 GSH + H2O2 -> GSSG + 2 H2O  (mitochondria)
   Genes: gpx7 or prdx1 or prdx6 or prdx5 or gpx8 or prdx3 or gpx4b or prdx2 or gpx2 or gpx3 or gpx1a
   Evidence: PMID 12427732, 2229017, 25178, 28781, 4209402, 6882790, 7437054

Genes: gsr, oplah, adh5, esd, gpx7, prdx1, prdx6, prdx5, gpx8, prdx3, gpx4b, prdx2, gpx2, gpx3, gpx1a, ggt5a, ggt5b, ggt1a, ggt1b, ggt6, gclc, gclm, gss, lap3, npepps, anpepb.1, ggctb, ggact.1, ggact.2, ggact.3

Subsystem: Glutathione metabolism